D-alanine biosynthesis in Rothia mucilaginosa DY-18

Class: Amino-acid biosynthesis. Proteins placed by automatic annotation (unreviewed entries).

Sub-pathway: D-alanine from L-alanine
Step 1 of 1: alanine racemase (EC 5.1.1.1). Genes: RMDY18_05260 (D2NRT2)
  L-alanine = D-alanine [RHEA:20249]
